EMBL GEMs Mycoplasma alkalescens 14918, a genome-scale metabolic model of Mycoplasma alkalescens 14918: subsystems with one or two reactions
The model file names no subsystems; reactions are grouped by the subsystem or pathway that their identifiers have in BiGG, VMH, KEGG or MetaCyc, so a group may be only a fragment of its pathway.

2PG transport
1. D Glycerate 2 phosphate transport inout via proton symport
   H+ [extracellular space] + D-Glycerate 2-phosphate [extracellular space] ⇌ D-Glycerate 2-phosphate [cytosol] + H+ [cytosol]

3PG transport
1. 3 Phospho D glycerate transport inout via proton symport
   H+ [extracellular space] + 3-Phospho-D-glycerate [extracellular space] ⇌ 3-Phospho-D-glycerate [cytosol] + H+ [cytosol]

Nucleotide Metabolism
1. Adenylate kinase (Inorganic triphosphate), EC 2.7.4.3
   AMP + Inorganic triphosphate ⇌ ADP + Diphosphate  (cytosol)
   Genes: WP_002881086.1
2. CTP synthase  NH3, EC 6.3.4.2
   ATP + Ammonium + UTP → ADP + CTP + 2 H+ + Phosphate  (cytosol)

Nucleotides
1. Adenylate kinase (d form)
   DAMP + DATP ⇌ 2 DADP  (cytosol)
   Genes: WP_002881086.1
2. Adenylate kinase
   CMP + CTP ⇌ 2 CDP  (cytosol)

IMP Biosynthesis
1. Phosphoribosylaminoimidazole carboxylase, EC 4.1.1.21
   5-amino-1-(5-phospho-D-ribosyl)imidazole + CO2 ⇌ 5-amino-1-(5-phospho-D-ribosyl)imidazole-4-carboxylate + H+  (cytosol)

TCA cycle
1. Pyruvate dehydrogenase (dihydrolipoamide dehydrogenase) reversible, EC 1.8.1.4
   NAD+ + Dihydrolipoamide → H+ + NADH + Lipoamide  (cytosol)
   Genes: WP_002881259.1 or WP_002881412.1
2. Oxoglutarate dehydrogenase (lipoamide), EC 1.2.4.2
   2-Oxoglutarate + H+ + Lipoamide ⇌ CO2 + S Succinyldihydrolipoamide  (cytosol)

Cysteine Metabolism
1. Alanyl aminopeptidase (cys-gly), EC 3.4.13.18
   Cys-Gly + H2O → L-Cysteine + Glycine  (cytosol)
   Genes: WP_002881459.1
2. Sulfate adenyltransferase, EC 2.7.7.4
   ATP + GTP + H2O + Sulfate → Adenosine 5'-phosphosulfate + GDP + Phosphate + Diphosphate  (cytosol)
   Genes: WP_002880918.1

Arginine and proline metabolism
1. Aminopeptidase (pro-gly)
   H2O + L-Prolinylglycine → Glycine + L-Proline  (cytosol)
   Genes: WP_002881459.1
2. Ornithine carbamoyltransferase, EC 2.1.3.3
   Carbamoyl phosphate + Ornithine ⇌ L-Citrulline + H+ + Phosphate  (cytosol)
   Genes: WP_002881374.1

Starch metabolism
1. Amylose hydrolysis by alpha-1,4-amylase
   199 H2O + Amylose (n=300 repeat units, alpha-1,4-glc) → 100 D-Glucose + 100 Maltose  (extracellular space)
   Genes: WP_002880825.1

Sulfur metabolism
1. Adenosine 5'-phosphosulfate reductase;, EC 1.8.4.10
   Adenosine 5'-phosphosulfate + Reduced thioredoxin → AMP + 2 H+ + Sulfite + Oxidized thioredoxin  (cytosol)

ARG transport
1. Arginine/ornithine antiporter
   Ornithine [cytosol] + L-Arginine [extracellular space] ⇌ L-Arginine [cytosol] + Ornithine [extracellular space]

ATP-driven transport
1. L-asparagine transport via ABC system
   ATP [cytosol] + H2O [cytosol] + L-Asparagine [extracellular space] → ADP [cytosol] + L-Asparagine [cytosol] + H+ [cytosol] + Phosphate [cytosol]

Alanine and Aspartate Metabolism
1. E L-alanine-alpha-keto acid aminotransferase, EC 2.6.1.12
   L-Alanine + Oxaloacetate ⇌ L-Aspartate + Pyruvate  (cytosol)

Threonine and Lysine Metabolism
1. L-allo-threonine dehydrogenase, EC 1.1.1.381
   L-Allo-threonine + NADP+ ⇌ L-2-Amino-3-oxobutanoate + H+ + NADPH  (cytosol)
   Genes: WP_002881630.1

Aromatic Compound degradation
1. Benzoylsuccinyl-CoA thiolase
   CoA + 4 H+ + O-Succinylbenzoyl-CoA ⇌ Succinyl-CoA + Benzoyl-CoA  (cytosol)
2. Succinyl:benzoate CoA transferase
   4 H+ + Succinyl-CoA + Benzoate ⇌ Succinate + Benzoyl-CoA  (cytosol)

Oxidative Phosphorylation
1. Calcium transport via ABC system, EC 3.6.3.8
   ATP [cytosol] + H2O [cytosol] + Calcium [extracellular space] → ADP [cytosol] + Calcium [cytosol] + H+ [cytosol] + Phosphate [cytosol]
   Genes: WP_083861572.1
2. Thioredoxin reductase (NADPH), EC 1.8.1.9
   H+ + NADPH + Oxidized thioredoxin → NADP+ + Reduced thioredoxin  (cytosol)
   Genes: WP_002880967.1 or WP_002881621.1

Nitrogen metabolism
1. Carbamate kinase, EC 2.7.2.2
   ATP + CO2 + Ammonium ⇌ ADP + Carbamoyl phosphate + 2 H+  (cytosol)
   Genes: WP_002881372.1
2. Glutamate dehydrogenase (NAD), EC 1.4.1.3
   L-Glutamate + H2O + NAD+ ⇌ 2-Oxoglutarate + 2 H+ + NADH + Ammonia  (cytosol)

Glycerolipid metabolism
1. Dihydroxyacetone kinase, EC 2.7.1.29
   ATP + Dihydroxyacetone → ADP + Dihydroxyacetone phosphate + H+  (cytosol)

Fatty Acid Metabolism
1. FAO10
   ATP + 9 CoA + 7 FAD + 8 H2O + 8 NAD+ + Octadecenoate (n-C18:1) → 9 Acetyl-CoA + AMP + 7 FADH2 + 8 H+ + 8 NADH + Diphosphate  (cytosol)
2. Fatty acid oxidation (octadecanoate)
   ATP + 9 CoA + 8 FAD + 8 H2O + 8 NAD+ + Octadecanoate (n-C18:0) → 9 Acetyl-CoA + AMP + 8 FADH2 + 8 H+ + 8 NADH + Diphosphate  (cytosol)

Fructose and mannose metabolism
1. D Fructose 1 phosphate D glyceraldehyde 3 phosphate lyase, EC 4.1.2.13
   D-Fructose 1-phosphate ⇌ Dihydroxyacetone phosphate + D-Glyceraldehyde  (cytosol)
   Genes: WP_002881365.1

Glycine, serine and threonine metabolism
1. Glycine-cleavage complex, EC 1.4.4.2
   Glycine + H+ + Lipoylprotein → CO2 + S Aminomethyldihydrolipoylprotein  (cytosol)
2. 2-Oxobutanoate dehydrogenase, cytosolic
   2-Oxobutanoate + CoA + NAD+ → CO2 + NADH + Propanoyl-CoA  (cytosol)
   Genes: WP_002881259.1 and WP_002881408.1 and WP_002881410.1 and WP_002881411.1

One carbon pool by folate
1. Glycine cleavage complex, EC 2.1.2.10
   5,6,7,8-Tetrahydrofolate + S Aminomethyldihydrolipoylprotein → 5,10-Methylenetetrahydrofolate + Ammonium + Dihydrolipolprotein  (cytosol)

Glutamate metabolism
1. Glutamine synthetase, EC 6.3.1.2
   ATP + L-Glutamate + Ammonium → ADP + L-Glutamine + H+ + Phosphate  (cytosol)

Glycogen Metabolism
1. Glycogen hydrolysis by samylases
   1124 H2O + Glycogen (n=1500 repeat units) (glc alpha 1,4/6 glc) → 750 D-Glucose + 375 Maltose  (extracellular space)
   Genes: WP_002880825.1

Energy Metabolism
1. Ferredoxin NADPH linked hydrogenase
   2 H2 + NADP+ + Ferredoxin (oxidized form 4:2) ⇌ 3 H+ + NADPH + Ferredoxin (reduced form 4:2)  (cytosol)
2. NAD:FAD oxidoreductase
   FADH2 + 2 NAD+ + Ferredoxin (reduced form 4:2) ⇌ FAD + 2 NADH + Ferredoxin (oxidized form 4:2)  (cytosol)

Central Metabolism
1. Isobutyryl-CoA mutase, EC 5.4.99.13
   Butanoyl-CoA ⇌ Isobutyryl-CoA  (cytosol)

Starch and sucrose metabolism
1. Alpha glucosidase, EC 3.2.1.20
   H2O + Maltose → 2 D-Glucose  (cytosol)
   Genes: WP_002880825.1

Wood Ljungadhl Pathway
1. 5,10-methylenetetrahydrofolate reductase (Ferredoxin) Electron bifurcating
   H+ + 5,10-Methylenetetrahydrofolate + 2 NADH + Ferredoxin (oxidized form 4:2) ⇌ 5-Methyltetrahydrofolate + 2 NAD+ + Ferredoxin (reduced form 4:2)  (cytosol)

Nucleotides and nucleic acids
1. NAD kinase  dTTP, EC 2.7.1.23
   DTTP + NAD+ → DTDP + H+ + NADP+  (cytosol)
2. Phosphoribosylformylglycinamidine synthase, EC 6.3.5.3
   ATP + N2-Formyl-N1-(5-phospho-D-ribosyl)glycinamide + L-Glutamine + H2O → ADP + 2-(Formamido)-N1-(5-phospho-D-ribosyl)acetamidine + L-Glutamate + 2 H+ + Phosphate  (cytosol)

NAD Metabolism
1. Nicotinate-mononucleotide adenylyltransferase, EC 6.3.5.1
   ATP + Deamino-NAD+ + L-Glutamine + H2O → AMP + L-Glutamate + H+ + NAD+ + Diphosphate  (cytosol)
   Genes: WP_002880873.1
2. Purine nucleoside phosphorylase, EC 2.4.2.1
   Phosphate + N Ribosylnicotinamide C11H15N2O5 ⇌ H+ + Nicotinamide + Alpha-D-Ribose 1-phosphate  (cytosol)
   Genes: WP_002881804.1

Nicotinate and nicotinamide metabolism
1. NAPRTase, EC 2.4.2.11
   H+ + Nicotinate + 5-Phospho-alpha-D-ribose 1-diphosphate → Nicotinate D-ribonucleotide + Diphosphate  (cytosol)
   Genes: WP_002881416.1

Histidine metabolism
1. N-Formyl-L-glutamate amidohydrolase, EC 3.5.1.68
   H2O + N-Formyl-L-glutamate → Formate + L-Glutamate + 2 H+  (cytosol)
2. Phosphoribosylpyrophosphate synthetase, EC 2.7.6.1
   ATP + Alpha-D-Ribose 5-phosphate ⇌ AMP + H+ + 5-Phospho-alpha-D-ribose 1-diphosphate  (cytosol)
   Genes: WP_002881324.1

Other
1. Ammomnium proton dissociation
   H+ + Ammonia ⇌ Ammonium  (cytosol)
   Genes: none (spontaneous)

Biomass and maintenance functions
1. Nucleoside-triphosphatase (ATP), EC 3.6.4.9
   ATP + H2O → ADP + H+ + Phosphate  (cytosol)
   Genes: WP_002881446.1 or WP_002881541.1 or WP_002881769.1
2. ATP maintenance requirement, EC 3.6.1.15, 3.6.1.3, 3.6.1.5
   ATP + H2O → ADP + H+ + Phosphate  (cytosol)
   Genes: none (spontaneous)

Anaplerotic Reactions
1. Inorganic diphosphatase, EC 3.6.1.1
   H2O + Diphosphate → H+ + 2 Phosphate  (cytosol)
   Genes: WP_002880870.1
2. Inorganic triphosphatase, EC 3.6.1.25
   H2O + Inorganic triphosphate → H+ + Phosphate + Diphosphate  (cytosol)

Vitamin B6 metabolism
1. Pyridoxine oxidase, EC 1.4.3.5
   O2 + Pyridoxine → Hydrogen peroxide + Pyridoxal  (cytosol)

Pyridoxine Metabolism
1. Pyridoxal oxidase, EC 1.4.3.5
   2 Hydrogen peroxide + Pyridoxamine → 2 H2O + Ammonium + 0.5 O2 + Pyridoxal  (cytosol)

Pyrimidine metabolism
1. Pyrimidine-nucleoside phosphorylase (cytosine), EC 2.4.2.2
   Cytosine + Alpha-D-Ribose 1-phosphate → Cytidine + Phosphate  (cytosol)
   Genes: WP_002881803.1

Amino acids and related molecules
1. 5 deoxyribos 5 ylhomocysteinase, EC 4.4.1.21
   H2O + S-Ribosyl-L-homocysteine → L-Homocysteine + D-Ribose  (cytosol)

Glycine, serine, alanine, and threonine metabolism
1. L-allo-Threonine Aldolase, EC 4.1.2.5
   L-Allo-threonine → Acetaldehyde + Glycine  (cytosol)
   Genes: WP_002881560.1
2. Threonine aldolase, EC 4.1.2.5
   L-Threonine → Acetaldehyde + Glycine  (cytosol)
   Genes: WP_002881560.1

Valine, leucine, and isoleucine metabolism
1. Valine dehydrogenase, EC 1.4.1.23, 1.4.1.9
   H2O + NAD+ + L-Valine ⇌ 3-Methyl-2-oxobutanoate + H+ + NADH + Ammonium  (cytosol)